Pathway: Sulfur relay system - Vitis vinifera (wine grape)
KEGG pathway vvi04122
Organism: Vitis vinifera (wine grape) (Eukaryotes > Plants > Eudicots > Grape family)
Projected from a reference pathway through KEGG orthologs, so not all of it need apply to this organism.
Class: Genetic Information Processing > Folding, sorting and degradation

Interactions and regulation (reference wiring, genes placed by orthology)
* L-CDES/104878163 [iscS] activates 100261543 [TST].
* 100261543 [TST] activates 100248765 [MOCS3].
* 100242135 [CTU1] activates 100252179 [CTU2].
* L-CDES/104878163 [iscS] activates 100248765 [MOCS3].
* 100257432 [URM1] activates 100248765 [MOCS3].
* 100241020 [MOCS2B]/100266786 [MOCS2B] binds 100248765 [MOCS3].

Genes
* L-CDES (100249131): cysteine desulfurase 1, mitochondrial-like [K04487; EC 2.8.1.7]
* 104878163: cysteine desulfurase, mitochondrial [K04487; EC 2.8.1.7]
* 100261543: thiosulfate/3-mercaptopyruvate sulfurtransferase 1, mitochondrial isoform X2 [K01011; EC 2.8.1.1, 2.8.1.2]
* 100257432: ubiquitin-related modifier 1 homolog 2 [K12161]
* 100248765: adenylyltransferase and sulfurtransferase MOCS3 [K11996; EC 2.7.7.80, 2.8.1.11]
* 100242135: cytoplasmic tRNA 2-thiolation protein 1 [K14168; EC 2.7.7.-]
* 100252179: cytoplasmic tRNA 2-thiolation protein 2 [K14169]
* 100241020: molybdopterin synthase catalytic subunit [K03635; EC 2.8.1.12]
* 100266786: molybdopterin synthase catalytic subunit [K03635; EC 2.8.1.12]
* 100264746: GTP 3',8-cyclase, mitochondrial isoform X1 [K03639; EC 4.1.99.22]
* 100853557: cyclic pyranopterin monophosphate synthase, mitochondrial [K03637; EC 4.6.1.17]
